Organism: Actinomadura litoris. Proteins placed by automatic annotation (unreviewed entries).

Sub-pathway: iminoaspartate from L-aspartate (oxidase route)
Step 1 of 1: L-aspartate oxidase (EC 1.4.3.16). Genes: GNZ18_03195 (A0A7K1KTU1)
  L-aspartate + O2 = iminosuccinate + H2O2 [RHEA:25876]

Sub-pathway: nicotinate D-ribonucleotide from nicotinate
Step 1 of 1: nicotinate phosphoribosyltransferase (EC 6.3.4.21). Genes: GNZ18_10380 (A0A7K1KXR9)
  5-phospho-alpha-D-ribose 1-diphosphate + nicotinate + ATP + H2O = nicotinate beta-D-ribonucleotide + ADP + phosphate + diphosphate [RHEA:36163]

Sub-pathway: quinolinate from L-kynurenine
Step 2 of 3: kynureninase (EC 3.7.1.3). Genes: kynU (GNZ18_37300, A0A7K1LCQ5)
  L-kynurenine + H2O = anthranilate + L-alanine + H(+) [RHEA:16813]
  3-hydroxy-L-kynurenine + H2O = 3-hydroxyanthranilate + L-alanine + H(+) [RHEA:25143]
Step 2 of 3: kynureninase (EC 3.7.1.3). Genes: kynU (GNZ18_06180, A0A7K1KVG7)
  3-hydroxy-L-kynurenine + H2O = 3-hydroxyanthranilate + L-alanine + H(+) [RHEA:25143]
  L-kynurenine + H2O = anthranilate + L-alanine + H(+) [RHEA:16813]
Step 3 of 3: 3-hydroxyanthranilate 3,4-dioxygenase (EC 1.13.11.6). Genes: nbaC (GNZ18_37290, A0A7K1LCP4)
  3-hydroxyanthranilate + O2 = (2Z,4Z)-2-amino-3-carboxymuconate 6-semialdehyde [RHEA:17953]

Sub-pathway: quinolinate from iminoaspartate
Step 1 of 1: quinolinate synthase (EC 2.5.1.72). Genes: nadA (GNZ18_27575, A0A7K1L7E4)
  iminosuccinate + dihydroxyacetone phosphate = quinolinate + phosphate + 2 H2O + H(+) [RHEA:25888]

Sub-pathway: nicotinate D-ribonucleotide from quinolinate
Step 1 of 1: nicotinate-nucleotide diphosphorylase (carboxylating) (EC 2.4.2.19). Genes: GNZ18_03190 (A0A7K1KUB3)
  nicotinate beta-D-ribonucleotide + CO2 + diphosphate = quinolinate + 5-phospho-alpha-D-ribose 1-diphosphate + 2 H(+) [RHEA:12733]

Sub-pathway: deamido-NAD(+) from nicotinate D-ribonucleotide
Step 1 of 1: nicotinate-nucleotide adenylyltransferase (EC 2.7.7.18). Genes: nadD (GNZ18_20430, A0A7K1L3E8)
  nicotinate beta-D-ribonucleotide + ATP + H(+) = deamido-NAD(+) + diphosphate [RHEA:22860]

Sub-pathway: NAD(+) from deamido-NAD(+) (L-Gln route)
Step 1 of 1: NAD(+) synthase (glutamine-hydrolyzing) (EC 6.3.5.1). Genes: nadE (GNZ18_27330, A0A7K1L775)
  deamido-NAD(+) + L-glutamine + ATP + H2O = L-glutamate + AMP + diphosphate + NAD(+) + H(+) [RHEA:24384]

Pathway: NAD(+) biosynthesis (cofactor biosynthesis) in Actinomadura litoris.
